D-alanine biosynthesis in Acinetobacter nectaris CIP 110549

Class: Amino-acid biosynthesis. Proteins placed by automatic annotation (unreviewed entries).

Sub-pathway: D-alanine from L-alanine
Step 1 of 1: alanine racemase (EC 5.1.1.1). Genes: P256_00310 (V2TZI3)
  L-alanine = D-alanine [RHEA:20249]
